Organism: Talaromyces atroroseus. Proteins placed by automatic annotation (unreviewed entries).

Sub-pathway: L-arginine from L-ornithine and carbamoyl phosphate
Step 3 of 3: argininosuccinate lyase (EC 4.3.2.1). Genes: UA08_06777 (A0A225AAD5)
  2-(N(omega)-L-arginino)succinate = fumarate + L-arginine [RHEA:24020]

Sub-pathway: N(2)-acetyl-L-ornithine from L-glutamate
Step 1 of 4: amino-acid N-acetyltransferase (EC 2.3.1.1). Genes: UA08_07508 (A0A225AG89)
  L-glutamate + acetyl-CoA = N-acetyl-L-glutamate + CoA + H(+) [RHEA:24292]
Step 1 of 4: amino-acid N-acetyltransferase (EC 2.3.1.1); glutamate N-acetyltransferase (EC 2.3.1.35). Genes: UA08_00281 (A0A225AQP0)
  L-glutamate + acetyl-CoA = N-acetyl-L-glutamate + CoA + H(+) [RHEA:24292]
  N(2)-acetyl-L-ornithine + L-glutamate = N-acetyl-L-glutamate + L-ornithine [RHEA:15349]

Not placed at a step:
Other members. Genes: UA08_09387 (A0A1Q5Q667), UA08_02954 (A0A225AUN2), UA08_02924 (A0A225B5F9)

Pathway: L-arginine biosynthesis (amino-acid biosynthesis) in Talaromyces atroroseus.
